Purine nucleoside salvage in Paracoccus sanguinis

Class: Purine metabolism. Proteins placed by automatic annotation (unreviewed entries).

Other members. Genes: SAMN05444276_10755 (A0A1H3C0X5)
